Quorum sensing - Pseudomonas promysalinigenes
KEGG pathway pprg02024
Organism: Pseudomonas promysalinigenes (Prokaryotes > Bacteria > other Gammaproteobacteria > Pseudomonas)
The steps and any description are KEGG's general ones. This genome's genes are matched to them by orthology.
Only part of this genome's gene assignments is listed here.
Class: Cellular Processes > Cellular community - prokaryotes

Interactions and regulation (reference wiring, genes placed by orthology)
  Key: -> activation, -| inhibition, => induced expression, =| repressed expression, --- binding, -+- dissociation, ..> indirect effect, -/- lost interaction, ... state change.
  HU725_014225 [qseC]/HU725_015305 [qseC] -> HU725_014230 [qseB]/HU725_015310 [qseB]; HU725_014955 [kdpE] (phosphorylation)
  crp => zur

Genes
  ribA (HU725_002620): GTP cyclohydrolase II [K01497; EC 3.5.4.25]
  trpE (HU725_002085): anthranilate synthase component I [K01657; EC 4.1.3.27]
  HU725_002095: aminodeoxychorismate/anthranilate synthase component II [K01658; EC 4.1.3.27]
  HU725_012735: AMP-binding protein [K01897; EC 6.2.1.3]
  livG (HU725_005360): high-affinity branched-chain amino acid ABC transporter ATP-binding protein LivG [K01995]
  HU725_020335: ATP-binding cassette domain-containing protein [K01995]
  HU725_005355: ATP-binding cassette domain-containing protein [K01996]
  HU725_020330: ABC transporter ATP-binding protein [K01996]
  livH (HU725_005370): high-affinity branched-chain amino acid ABC transporter permease LivH [K01997]
  HU725_020345: branched-chain amino acid ABC transporter permease [K01997]
  HU725_005365: high-affinity branched-chain amino acid ABC transporter permease LivM [K01998]
  livM (HU725_020340): high-affinity branched-chain amino acid ABC transporter permease LivM [K01998]
  HU725_005375: branched-chain amino acid ABC transporter substrate-binding protein [K01999]
  HU725_020350: branched-chain amino acid ABC transporter substrate-binding protein [K01999]
  HU725_010165: ABC transporter ATP-binding protein [K02031]
  HU725_010175: ABC transporter permease [K02033]
  HU725_010170: ABC transporter permease [K02034]
  HU725_010180: ABC transporter substrate-binding protein [K02035]
  HU725_002055: ABC transporter ATP-binding protein [K02052]
  HU725_006000: ABC transporter ATP-binding protein [K02052]
  HU725_009300: ABC transporter ATP-binding protein [K02052]
  HU725_017845: ABC transporter ATP-binding protein [K02052]
  HU725_002070: ABC transporter permease [K02053]
  HU725_006005: ABC transporter permease [K02053]
  HU725_009305: ABC transporter permease [K02053]
  HU725_017855: ABC transporter permease [K02053]
  HU725_002065: ABC transporter permease [K02054]
  HU725_006010: ABC transporter permease subunit [K02054]
  HU725_009310: ABC transporter permease [K02054]
  HU725_017850: ABC transporter permease [K02054]
  HU725_002060: ABC transporter substrate-binding protein [K02055]
  HU725_006020: extracellular solute-binding protein [K02055]
  HU725_009315: polyamine ABC transporter substrate-binding protein [K02055]
  HU725_017840: ABC transporter substrate-binding protein [K02055]
  secA (HU725_004365): preprotein translocase subunit SecA [K03070; EC 7.4.2.8]
  secB (HU725_021300): protein-export chaperone SecB [K03071]
  secE (HU725_002230): preprotein translocase subunit SecE [K03073]
  secG (HU725_003325): preprotein translocase subunit SecG [K03075]
  secY (HU725_002395): preprotein translocase subunit SecY [K03076]
  ffh (HU725_017950): signal recognition particle protein [K03106; EC 3.6.5.4]
  ftsY (HU725_021590): signal recognition particle-docking protein FtsY [K03110]
  yajC (HU725_018800): preprotein translocase subunit YajC [K03210]
  yidC (HU725_022845): membrane protein insertase YidC [K03217]
  hfq (HU725_020485): host factor-I protein [K03666]
  HU725_014225: sensor histidine kinase N-terminal domain-containing protein [K07645; EC 2.7.13.3]
  HU725_015305: sensor histidine kinase N-terminal domain-containing protein [K07645; EC 2.7.13.3]
  HU725_014230: response regulator [K07666]
  HU725_015310: response regulator transcription factor [K07666]
  HU725_014955: response regulator [K07667]
  zur (HU725_000355): Fur family transcriptional regulator, zinc uptake regulator [K09823]
  HU725_011140: DMT family transporter [K09936]
  HU725_011145: DMT family transporter [K09936]
  HU725_011825: DMT family transporter [K09936]
  crp (HU725_002115): cAMP-activated global transcriptional regulator CRP [K10914]
  ribD (HU725_002580): diaminohydroxyphosphoribosylaminopyrimidine deaminase / 5-amino-6-(5-phosphoribosylamino)uracil reductase [K11752; EC 3.5.4.26, 1.1.1.193]
  HU725_004720: AdeC/AdeK/OprM family multidrug efflux complex outer membrane factor [K18139]
  HU725_011715: efflux transporter outer membrane subunit [K18139]
